Organism: Adlercreutzia mucosicola. Proteins placed by automatic annotation (unreviewed entries).

Sub-pathway: GMP from XMP (L-Gln route)
Step 1 of 1: GMP synthase (glutamine-hydrolyzing) (EC 6.3.5.2). Genes: guaA (GKZ27_03720, A0A6N8JNH0)
  XMP + L-glutamine + ATP + H2O = GMP + L-glutamate + AMP + diphosphate + 2 H(+) [RHEA:11680]

Not placed at a step:
Other members. Genes: guaA (GKZ27_01190, A0A6N8JMM7)

Pathway: GMP biosynthesis (purine metabolism) in Adlercreutzia mucosicola.
